# RNA processing > mRNA silencing > miRNA pathway > miRNA recruiting factor (AGO1/AGO10)

Organism: Schrenkiella parvula
Source: MapMan bin assignment (PLAZA 5.0)

Genes assigned to this bin (2):
- Sp1g35360
- Sp2g08610

Identifier: 16.9.2.7
Parent bin: RNA processing > mRNA silencing > miRNA pathway
